# Quorum sensing - Mesomycoplasma neurolyticum
KEGG pathway mnu02024
Organism: Mesomycoplasma neurolyticum (Prokaryotes > Bacteria > Mycoplasmatota > Mesomycoplasma)
Derived from the reference map by orthology, which does not show that the pathway is active here.
Class: Cellular Processes > Cellular community - prokaryotes

## Genes
- secA (NCTC10166_00767): preprotein translocase subunit SecA [K03070; EC 7.4.2.8]
- secG (NCTC10166_00124): preprotein translocase subunit SecG [K03075]
- secY (NCTC10166_00729): preprotein translocase subunit SecY [K03076]
- ffh (NCTC10166_00139): signal recognition particle subunit SRP54 [K03106; EC 3.6.5.4]
- ftsY (NCTC10166_00652): fused signal recognition particle receptor [K03110]
- pstB_1 (NCTC10166_00001): oligopeptide transport system ATP-binding protein [K10823]
- pstB_2 (NCTC10166_00171): oligopeptide transport system ATP-binding protein [K10823]
- secDF (NCTC10166_00791): SecD/SecF fusion protein [K12257]
- oppB_1 (NCTC10166_00168): oligopeptide transport system permease protein [K15581]
- oppB_2 (NCTC10166_00831): oligopeptide transport system permease protein [K15581]
- oppC_1 (NCTC10166_00169): oligopeptide transport system permease protein [K15582]
- oppC_2 (NCTC10166_00832): oligopeptide transport system permease protein [K15582]
- gsiA (NCTC10166_00170): oligopeptide transport system ATP-binding protein [K15583]
